# Nucleotide metabolism > purines > GMP biosynthesis > AMP deaminase activities > N6-methylated-AMP deaminase (MAPDA/ADAL)

Organism: Malus domestica
Source: MapMan bin assignment (PLAZA 5.0)

Genes assigned to this bin (1):
- MD10G1317700

Identifier: 6.1.2.1.2
Parent bin: Nucleotide metabolism > purines > GMP biosynthesis > AMP deaminase activities
